Cytoskeleton organisation > microtubular network > microtubule Tubulin heterodimer formation > gamma-Tubulin Ring Complex (gamma-TuRC)
Punica granatum, MapMan bin assignment (PLAZA 5.0)

Identifier: 20.1.2.1
Parent bin: Cytoskeleton organisation > microtubular network > microtubule Tubulin heterodimer formation
Child terms with annotated genes: Cytoskeleton organisation > microtubular network > microtubule Tubulin heterodimer formation > gamma-Tubulin Ring Complex (gamma-TuRC) > gamma tubulin component TUG1 (1); Cytoskeleton organisation > microtubular network > microtubule Tubulin heterodimer formation > gamma-Tubulin Ring Complex (gamma-TuRC) > component GCP2 (1); Cytoskeleton organisation > microtubular network > microtubule Tubulin heterodimer formation > gamma-Tubulin Ring Complex (gamma-TuRC) > component GCP3 (1); Cytoskeleton organisation > microtubular network > microtubule Tubulin heterodimer formation > gamma-Tubulin Ring Complex (gamma-TuRC) > component GCP4 (2); Cytoskeleton organisation > microtubular network > microtubule Tubulin heterodimer formation > gamma-Tubulin Ring Complex (gamma-TuRC) > component GCP5 (1); Cytoskeleton organisation > microtubular network > microtubule Tubulin heterodimer formation > gamma-Tubulin Ring Complex (gamma-TuRC) > component GCP6 (1); Cytoskeleton organisation > microtubular network > microtubule Tubulin heterodimer formation > gamma-Tubulin Ring Complex (gamma-TuRC) > regulatory component GCP-WD/NEDD1 (1)

Cytoskeleton organisation > microtubular network > microtubule Tubulin heterodimer formation > gamma-Tubulin Ring Complex (gamma-TuRC) > gamma tubulin component TUG1 (1):
PGR031G0774

Cytoskeleton organisation > microtubular network > microtubule Tubulin heterodimer formation > gamma-Tubulin Ring Complex (gamma-TuRC) > component GCP2 (1):
PGR119G1162

Cytoskeleton organisation > microtubular network > microtubule Tubulin heterodimer formation > gamma-Tubulin Ring Complex (gamma-TuRC) > component GCP3 (1):
- PGR142G1146

Cytoskeleton organisation > microtubular network > microtubule Tubulin heterodimer formation > gamma-Tubulin Ring Complex (gamma-TuRC) > component GCP4 (2):
PGR044G1585, PGR044G2013

Cytoskeleton organisation > microtubular network > microtubule Tubulin heterodimer formation > gamma-Tubulin Ring Complex (gamma-TuRC) > component GCP5 (1):
PGR031G2121

Cytoskeleton organisation > microtubular network > microtubule Tubulin heterodimer formation > gamma-Tubulin Ring Complex (gamma-TuRC) > component GCP6 (1):
PGR102G2778

Cytoskeleton organisation > microtubular network > microtubule Tubulin heterodimer formation > gamma-Tubulin Ring Complex (gamma-TuRC) > regulatory component GCP-WD/NEDD1 (1):
- PGR044G1255
